Organism: Hordeum vulgare
Source: MapMan bin assignment (PLAZA 5.0)

Genes assigned to this bin (1):
- Horvu_MOREX_7H01G128100

MapMan bin: Protein biosynthesis > ribosome biogenesis > rRNA biosynthesis > RNA endonuclease (FCF1)
Identifier: 17.1.1.7
Parent bin: Protein biosynthesis > ribosome biogenesis > rRNA biosynthesis
